Thiamine metabolism - Exiguobacterium alkaliphilum
KEGG pathway eap00730
Organism: Exiguobacterium alkaliphilum (Prokaryotes > Bacteria > Bacilli > Exiguobacterium)
The steps and any description are KEGG's general ones. This genome's genes are matched to them by orthology.
Class: Metabolism > Metabolism of cofactors and vitamins

## Thiamine salvage pathway, HMP/HET => TMP (module M00899, complete in this genome)
(1) 5-(2-Hydroxyethyl)-4-methylthiazole => 4-Methyl-5-(2-phosphooxyethyl)thiazole. ATP + 5-(2-Hydroxyethyl)-4-methylthiazole <=> ADP + 4-Methyl-5-(2-phosphooxyethyl)thiazole (R04448, EC 2.7.1.50). Catalysed by hydroxyethylthiazole kinase: thiM (KB235_02930).
(2) New starting compound: 4-Amino-5-hydroxymethyl-2-methylpyrimidine => 4-Amino-2-methyl-5-(phosphooxymethyl)pyrimidine. ATP + 4-Amino-5-hydroxymethyl-2-methylpyrimidine <=> ADP + 4-Amino-2-methyl-5-(phosphooxymethyl)pyrimidine (R03471, EC 2.7.1.49). Catalysed by hydroxymethylpyrimidine/phosphomethylpyrimidine kinase: thiD (KB235_02935).
(3) 4-Amino-2-methyl-5-(phosphooxymethyl)pyrimidine => 4-Amino-5-hydroxymethyl-2-methylpyrimidine diphosphate. ATP + 4-Amino-2-methyl-5-(phosphooxymethyl)pyrimidine <=> ADP + 4-Amino-5-hydroxymethyl-2-methylpyrimidine diphosphate (R04509, EC 2.7.4.7). Catalysed by hydroxymethylpyrimidine/phosphomethylpyrimidine kinase: thiD.
(4) 4-Amino-5-hydroxymethyl-2-methylpyrimidine diphosphate + 4-Methyl-5-(2-phosphooxyethyl)thiazole => Thiamin monophosphate. 4-Amino-5-hydroxymethyl-2-methylpyrimidine diphosphate + 4-Methyl-5-(2-phosphooxyethyl)thiazole <=> Diphosphate + Thiamin monophosphate (R03223, EC 2.5.1.3). Catalysed by thiamine-phosphate pyrophosphorylase: KB235_02940.

## Further reactions
4-Amino-5-hydroxymethyl-2-methylpyrimidine diphosphate + 2-(2-Carboxy-4-methylthiazol-5-yl)ethyl phosphate => Thiamin monophosphate. 4-Amino-5-hydroxymethyl-2-methylpyrimidine diphosphate + 2-(2-Carboxy-4-methylthiazol-5-yl)ethyl phosphate <=> Thiamin monophosphate + Diphosphate + CO2 (R10712, EC 2.5.1.3). Catalysed by thiamine-phosphate pyrophosphorylase: KB235_02940.
Thiamin monophosphate => Thiamine. Thiamin monophosphate + H2O <=> Thiamine + Orthophosphate (R02135, EC 3.1.3.100). Catalysed by ribosome biogenesis GTPase / thiamine phosphate phosphatase: rsgA (KB235_11065), rsgA (KB235_13705).
Thiamine => Thiamin diphosphate. ATP + Thiamine <=> AMP + Thiamin diphosphate (R00619, EC 2.7.6.2). Catalysed by thiamine pyrophosphokinase: KB235_11050.
Thiamin diphosphate => Thiamin monophosphate. Thiamin diphosphate + H2O <=> Thiamin monophosphate + Orthophosphate (R00615, EC 3.6.1.-). Catalysed by ribosome biogenesis GTPase / thiamine phosphate phosphatase: rsgA.
Thiamin diphosphate => Thiamin triphosphate. Thiamin diphosphate + ADP <=> Thiamin triphosphate + AMP (R11319, EC 2.7.4.3). Catalysed by adenylate kinase: KB235_02430.
Thiamine => 4-Amino-5-hydroxymethyl-2-methylpyrimidine + 5-(2-Hydroxyethyl)-4-methylthiazole. Thiamine + H2O <=> 4-Amino-5-hydroxymethyl-2-methylpyrimidine + 5-(2-Hydroxyethyl)-4-methylthiazole + H+ (R02133, EC 3.5.99.2). Catalysed by thiaminase (transcriptional activator TenA): tenA (KB235_02925).
4-Amino-5-aminomethyl-2-methylpyrimidine => 4-Amino-5-hydroxymethyl-2-methylpyrimidine. 4-Amino-5-aminomethyl-2-methylpyrimidine + H2O <=> 4-Amino-5-hydroxymethyl-2-methylpyrimidine + Ammonia (R09993, EC 3.5.99.2). Catalysed by thiaminase (transcriptional activator TenA): tenA.
D-Glyceraldehyde 3-phosphate + Pyruvate => 1-Deoxy-D-xylulose 5-phosphate. Pyruvate + D-Glyceraldehyde 3-phosphate <=> 1-Deoxy-D-xylulose 5-phosphate + CO2 (R05636, EC 2.2.1.7). Catalysed by 1-deoxy-D-xylulose-5-phosphate synthase: KB235_07860.
[Enzyme]-cysteine + L-Cysteine => [Enzyme]-S-sulfanylcysteine. [Enzyme]-cysteine + L-Cysteine <=> [Enzyme]-S-sulfanylcysteine + L-Alanine (R07460, EC 2.8.1.7). Catalysed by cysteine desulfurase: KB235_11870, KB235_12020.

## Modules complete in this genome
Thiamine salvage pathway, HMP/HET => TMP (M00899)
